Organism: Leeuwenhoekiella palythoae F5, genome GCF_020310025.1 (Bacteroidota); 6 of 8 orthologous groups of one pathway present.

- Zwf, Glucose-6-phosphate dehydrogenase (COG0364; EC 1.1.1.49): LDL79_RS00290 (WP_072982490.1, 512 aa)
  D-glucose 6-phosphate + NADP(+) = 6-phospho-D-glucono-1,5-lactone + NADPH + H(+)
- Pgl, 6-phosphogluconolactonase (COG0363; EC 3.1.1.31): LDL79_RS00285 (WP_225598686.1, 236 aa), LDL79_RS10050 (WP_225597613.1, 643 aa)
  6-phospho-D-glucono-1,5-lactone + H2O = 6-phospho-D-gluconate + H(+)
- Gnd, 6-phosphogluconate dehydrogenase (COG0362; EC 1.1.1.44): LDL79_RS00295 (WP_167596830.1, 470 aa)
  6-phospho-D-gluconate + NADP(+) = D-ribulose 5-phosphate + CO2 + NADPH
- Rpe, Ribulose-5-phosphate 3-epimerase (COG0036; EC 5.1.3.1): LDL79_RS12180 (WP_225597876.1, 219 aa)
  D-ribulose 5-phosphate = D-xylulose 5-phosphate
- RpiA, Ribose 5-phosphate isomerase A (COG0120; EC 5.3.1.6): LDL79_RS00445 (WP_225598712.1, 224 aa)
  aldehydo-D-ribose 5-phosphate = D-ribulose 5-phosphate
- TalB, Transaldolase (COG0176; EC 2.2.1.2): LDL79_RS01805 (WP_009779592.1, 218 aa)
  D-sedoheptulose 7-phosphate + D-glyceraldehyde 3-phosphate = D-erythrose 4-phosphate + beta-D-fructose 6-phosphate
Not found in this genome: RpiB (COG0698), TktA (COG0021)

Pathway or system: Pentose phosphate pathway.
